Organism: Asparagus officinalis
Source: MapMan bin assignment (PLAZA 5.0)

Nicotinamidase (3):
evm.TU.AsparagusV1_04.1973.V1.1, evm.TU.AsparagusV1_08.1868.V1.1, evm.TU.AsparagusV1_09.484.V1.1

Nicotinate phosphoribosyltransferase (2):
evm.TU.AsparagusV1_04.2520.V1.1, evm.TU.AsparagusV1_04.379.V1.1

MapMan bin: Coenzyme metabolism > NAD/NADP biosynthesis > Preiss-Handler salvage pathway
Identifier: 7.9.2
Parent bin: Coenzyme metabolism > NAD/NADP biosynthesis
Child terms with annotated genes: Coenzyme metabolism > NAD/NADP biosynthesis > Preiss-Handler salvage pathway > nicotinamidase (NIC) (3); Coenzyme metabolism > NAD/NADP biosynthesis > Preiss-Handler salvage pathway > nicotinate phosphoribosyltransferase (NAPRT) (2)
